Organism: Siccibacter turicensis. Proteins placed by automatic annotation (unreviewed entries).

Sub-pathway: NH(3) and pyruvate from D-alanine
Step 1 of 1. Genes: dadA (C7G83_08430, A0A2P8VKW2)
  a D-alpha-amino acid + A + H2O = a 2-oxocarboxylate + AH2 + NH4(+) [RHEA:18125]

Pathway: D-alanine degradation (amino-acid degradation) in Siccibacter turicensis.
